Glycolysis in Mesotoga prima MesG1.Ag.4.2

Class: Carbohydrate degradation. Proteins placed by automatic annotation (unreviewed entries).

Sub-pathway: D-glyceraldehyde 3-phosphate and glycerone phosphate from D-glucose
Step 2 of 4: glucose-6-phosphate isomerase (EC 5.3.1.9). Genes: pgi (Theba_0467, I2F2P0)
  alpha-D-glucose 6-phosphate = beta-D-fructose 6-phosphate [RHEA:11816]
Step 3 of 4: diphosphate--fructose-6-phosphate 1-phosphotransferase (EC 2.7.1.90). Genes: pfp (Theba_0439, I2F2L3), pfp (Theba_0582, I2F2Z8)
  beta-D-fructose 6-phosphate + diphosphate = beta-D-fructose 1,6-bisphosphate + phosphate + H(+) [RHEA:13613]
Step 3 of 4: 6-phosphofructokinase (EC 2.7.1.11). Genes: pfkA (Theba_2216, I2F7E4)
  beta-D-fructose 6-phosphate + ATP = beta-D-fructose 1,6-bisphosphate + ADP + H(+) [RHEA:16109]

Sub-pathway: pyruvate from D-glyceraldehyde 3-phosphate
Step 2 of 5: phosphoglycerate kinase (EC 2.7.2.3); triose-phosphate isomerase (EC 5.3.1.1). Genes: pgk (Theba_0014, I2F1G6)
  (2R)-3-phosphoglycerate + ATP = (2R)-3-phospho-glyceroyl phosphate + ADP [RHEA:14801]
  D-glyceraldehyde 3-phosphate = dihydroxyacetone phosphate [RHEA:18585]
Step 3 of 5: phosphoglycerate mutase (2,3-diphosphoglycerate-dependent) (EC 5.4.2.11); phosphoglycerate mutase (2,3-diphosphoglycerate-independent) (EC 5.4.2.12). Genes: gpmA (Theba_1818, I2F6B6)
  (2R)-2-phosphoglycerate = (2R)-3-phosphoglycerate [RHEA:15901]
Step 4 of 5: phosphopyruvate hydratase (EC 4.2.1.11). Genes: eno (Theba_0203, I2F1Y5)
  (2R)-2-phosphoglycerate = phosphoenolpyruvate + H2O [RHEA:10164]
Step 5 of 5: pyruvate kinase (EC 2.7.1.40). Genes: Theba_1839 (I2F6D7), Theba_2217 (I2F7E5)
  pyruvate + ATP = phosphoenolpyruvate + ADP + H(+) [RHEA:18157]
